Glycolysis in Bubalus bubalis

Class: Carbohydrate degradation. Proteins placed by automatic annotation (unreviewed entries).

Sub-pathway: D-glyceraldehyde 3-phosphate and glycerone phosphate from D-glucose
Step 3 of 4: 6-phosphofructokinase (EC 2.7.1.11). Genes: PFKM (D3JWT0)
  beta-D-fructose 6-phosphate + ATP = beta-D-fructose 1,6-bisphosphate + ADP + H(+) [RHEA:16109]
